A KEGG organism pathway
Organism: Paenibacillus rhizovicinus (Prokaryotes > Bacteria > Bacilli > Paenibacillus)
Genes are placed on KEGG's reference pathway by orthology. The organism may not use every step.

Reactions
- 3-Cyano-L-alanine => gamma-Glutamyl-beta-cyanoalanine. 3-Cyano-L-alanine + L-Glutamate <=> gamma-Glutamyl-beta-cyanoalanine + H2O (R03970, EC 2.3.2.2). Catalysed by gamma-glutamyltranspeptidase / glutathione hydrolase: GZH47_11430.
- 3-Aminopropiononitrile => gamma-Glutamyl-beta-aminopropiononitrile. 3-Aminopropiononitrile + L-Glutamate <=> gamma-Glutamyl-beta-aminopropiononitrile + H2O (R03971, EC 2.3.2.2). Catalysed by gamma-glutamyltranspeptidase / glutathione hydrolase: GZH47_11430.
- Dhurrin => (S)-4-Hydroxymandelonitrile. Dhurrin + H2O <=> (S)-4-Hydroxymandelonitrile + beta-D-Glucose (R10035, EC 3.2.1.21). Catalysed by beta-glucosidase: GZH47_17805, GZH47_24565.
- Glycine <=> L-Serine. 5,10-Methylenetetrahydrofolate + Glycine + H2O <=> Tetrahydrofolate + L-Serine (R00945, EC 2.1.2.1). Catalysed by glycine hydroxymethyltransferase: GZH47_18070.
- Prunasin => Mandelonitrile. Prunasin + H2O <=> Mandelonitrile + D-Glucose (R02558, EC 3.2.1.21). Catalysed by beta-glucosidase: GZH47_17805, GZH47_24565.
- Amygdalin => Prunasin. Prunasin + D-Glucose <=> Amygdalin + H2O (R02985, EC 3.2.1.21). Catalysed by beta-glucosidase: GZH47_17805, GZH47_24565.
- Lotaustralin => (2R)-2-Hydroxy-2-methylbutanenitrile. Lotaustralin + H2O <=> (2R)-2-Hydroxy-2-methylbutanenitrile + beta-D-Glucose (R10039, EC 3.2.1.21). Catalysed by beta-glucosidase: GZH47_17805, GZH47_24565.
- Linamarin => Acetone cyanohydrin. Linamarin + H2O <=> Acetone cyanohydrin + beta-D-Glucose (R10040, EC 3.2.1.21). Catalysed by beta-glucosidase: GZH47_17805, GZH47_24565.

The pathway described above: Cyanoamino acid metabolism - Paenibacillus rhizovicinus
KEGG pathway prz00460
Class: Metabolism > Metabolism of other amino acids
